Clusters of the STRING functional association network
Organism: Capsella rubella
Each line gives the genes, then the name.

R0FAN4_9BRAS, R0FC25_9BRAS, R0FC49_9BRAS, R0FC62_9BRAS, R0FEI8_9BRAS, R0FSA8_9BRAS, R0G6W6_9BRAS, R0GY49_9BRAS, R0H932_9BRAS, R0HBH9_9BRAS, R0HEQ8_9BRAS -> Mixed, incl. Rapid ALkalinization Factor, and Potassium channel
R0FEI8_9BRAS, R0FSA8_9BRAS, R0G6W6_9BRAS, R0H932_9BRAS, R0HEQ8_9BRAS -> Mixed, incl. Protein of unknown function DUF3537, and GOLD domain superfamily
R0FDA6_9BRAS, R0G4H4_9BRAS, R0H647_9BRAS, R0HBH8_9BRAS, R0HT69_9BRAS, R0IL15_9BRAS -> Mixed, incl. Glucose-6-phosphate exchanger SLC37A1/ SLC37A2, and Dipeptide transport
R0F1N7_9BRAS, R0F210_9BRAS, R0F3D7_9BRAS, R0F579_9BRAS, R0FA37_9BRAS, R0FDJ6_9BRAS, R0FEK0_9BRAS, R0FNH4_9BRAS, R0FNN8_9BRAS, R0FPM7_9BRAS, R0FT85_9BRAS, R0FTA3_9BRAS, R0FV37_9BRAS, R0G1Q2_9BRAS, R0G3N4_9BRAS, R0G517_9BRAS, R0G553_9BRAS, R0G560_9BRAS, R0G938_9BRAS, R0GBQ0_9BRAS, R0GE59_9BRAS, R0GH79_9BRAS, R0GKU9_9BRAS, R0GLZ9_9BRAS, R0GMK1_9BRAS, R0GNL9_9BRAS, R0GQ07_9BRAS, R0GSG4_9BRAS, R0GUN5_9BRAS, R0GVE0_9BRAS, R0GVS1_9BRAS, R0GXC8_9BRAS, R0H1K5_9BRAS, R0H484_9BRAS, R0H510_9BRAS, R0H6E2_9BRAS, R0H6I2_9BRAS, R0H782_9BRAS, R0HCC0_9BRAS, R0HFW4_9BRAS, R0HI76_9BRAS, R0HJL9_9BRAS, R0HJX4_9BRAS, R0HK96_9BRAS, R0HLJ3_9BRAS, R0HNZ2_9BRAS, R0HQX2_9BRAS, R0HSL9_9BRAS, R0HXZ0_9BRAS, R0HY74_9BRAS, R0I1T0_9BRAS, R0I291_9BRAS, R0I4F9_9BRAS, R0I8Q1_9BRAS, R0I9U6_9BRAS, R0ICN6_9BRAS, R0ICR2_9BRAS, R0IFW0_9BRAS, R0IKN0_9BRAS, R0IQ27_9BRAS -> UDP-glucoronosyl and UDP-glucosyl transferase, and Glycosyltransferase family 28 N-terminal domain
R0F210_9BRAS, R0F3D7_9BRAS, R0F579_9BRAS, R0FA37_9BRAS, R0FDJ6_9BRAS, R0FEK0_9BRAS, R0FNH4_9BRAS, R0FNN8_9BRAS, R0FPM7_9BRAS, R0FT85_9BRAS, R0FTA3_9BRAS, R0FV37_9BRAS, R0G1Q2_9BRAS, R0G3N4_9BRAS, R0G517_9BRAS, R0G553_9BRAS, R0G560_9BRAS, R0G938_9BRAS, R0GBQ0_9BRAS, R0GE59_9BRAS, R0GKU9_9BRAS, R0GLZ9_9BRAS, R0GMK1_9BRAS, R0GNL9_9BRAS, R0GQ07_9BRAS, R0GSG4_9BRAS, R0GUN5_9BRAS, R0GVE0_9BRAS, R0GVS1_9BRAS, R0GXC8_9BRAS, R0H1K5_9BRAS, R0H484_9BRAS, R0H510_9BRAS, R0H6E2_9BRAS, R0HFW4_9BRAS, R0HI76_9BRAS, R0HJL9_9BRAS, R0HJX4_9BRAS, R0HK96_9BRAS, R0HLJ3_9BRAS, R0HNZ2_9BRAS, R0HQX2_9BRAS, R0HSL9_9BRAS, R0HXZ0_9BRAS, R0HY74_9BRAS, R0I1T0_9BRAS, R0I291_9BRAS, R0I8Q1_9BRAS, R0I9U6_9BRAS, R0ICR2_9BRAS, R0IKN0_9BRAS, R0IQ27_9BRAS -> UDP-glucoronosyl and UDP-glucosyl transferase
R0F3D7_9BRAS, R0F579_9BRAS, R0FEK0_9BRAS, R0FNH4_9BRAS, R0FNN8_9BRAS, R0FPM7_9BRAS, R0FT85_9BRAS, R0FTA3_9BRAS, R0G517_9BRAS, R0G553_9BRAS, R0G560_9BRAS, R0GBQ0_9BRAS, R0GE59_9BRAS, R0GKU9_9BRAS, R0GLZ9_9BRAS, R0GMK1_9BRAS, R0GQ07_9BRAS, R0GSG4_9BRAS, R0GUN5_9BRAS, R0GVE0_9BRAS, R0GXC8_9BRAS, R0H1K5_9BRAS, R0H510_9BRAS, R0H6E2_9BRAS, R0HFW4_9BRAS, R0HJL9_9BRAS, R0HJX4_9BRAS, R0HNZ2_9BRAS, R0HQX2_9BRAS, R0HSL9_9BRAS, R0HY74_9BRAS, R0I1T0_9BRAS, R0I291_9BRAS, R0I8Q1_9BRAS, R0ICR2_9BRAS, R0IKN0_9BRAS, R0IQ27_9BRAS -> UDP-glucoronosyl and UDP-glucosyl transferase
R0F3D7_9BRAS, R0F579_9BRAS, R0FEK0_9BRAS, R0FNH4_9BRAS, R0FPM7_9BRAS, R0FTA3_9BRAS, R0G560_9BRAS, R0GBQ0_9BRAS, R0GLZ9_9BRAS, R0GMK1_9BRAS, R0GSG4_9BRAS, R0GUN5_9BRAS, R0H510_9BRAS, R0H6E2_9BRAS, R0HFW4_9BRAS, R0HJL9_9BRAS, R0HJX4_9BRAS, R0HSL9_9BRAS, R0HY74_9BRAS, R0I1T0_9BRAS, R0I291_9BRAS, R0I8Q1_9BRAS, R0IKN0_9BRAS, R0IQ27_9BRAS -> UDP-glucoronosyl and UDP-glucosyl transferase
R0F3D7_9BRAS, R0F579_9BRAS, R0FEK0_9BRAS, R0FPM7_9BRAS, R0FTA3_9BRAS, R0G560_9BRAS, R0GLZ9_9BRAS, R0GMK1_9BRAS, R0GSG4_9BRAS, R0GUN5_9BRAS, R0H510_9BRAS, R0H6E2_9BRAS, R0HSL9_9BRAS, R0HY74_9BRAS, R0I1T0_9BRAS, R0I291_9BRAS, R0I8Q1_9BRAS, R0IKN0_9BRAS, R0IQ27_9BRAS -> Quercetin 7-O-glucosyltransferase activity, and Tudor domain
R0FEK0_9BRAS, R0FTA3_9BRAS, R0G560_9BRAS, R0GMK1_9BRAS, R0GSG4_9BRAS, R0GUN5_9BRAS, R0H510_9BRAS, R0HSL9_9BRAS, R0I1T0_9BRAS, R0I291_9BRAS, R0IKN0_9BRAS, R0IQ27_9BRAS -> Quercetin 7-O-glucosyltransferase activity, and Tudor domain
R0FTA3_9BRAS, R0G560_9BRAS, R0GMK1_9BRAS, R0H510_9BRAS, R0HSL9_9BRAS, R0I291_9BRAS, R0IKN0_9BRAS -> Cellular hyperosmotic salinity response, and Quercetin 7-O-glucosyltransferase activity
R0F7R0_9BRAS, R0FW36_9BRAS, R0GR49_9BRAS, R0HRD5_9BRAS, R0HTA5_9BRAS -> Mixed, incl. Chaperonin ClpB, and Hsp70 protein
R0FEK0_9BRAS, R0GSG4_9BRAS, R0GUN5_9BRAS, R0I1T0_9BRAS, R0IQ27_9BRAS -> Abscisic acid-activated signaling pathway involved in stomatal movement, and indole-3-acetate beta-glucosyltransferase activity
R0FNN8_9BRAS, R0G517_9BRAS, R0G553_9BRAS, R0GE59_9BRAS, R0GQ07_9BRAS, R0GVE0_9BRAS, R0GXC8_9BRAS, R0H1K5_9BRAS, R0HQX2_9BRAS, R0ICR2_9BRAS -> UDP-glycosyltransferase family, conserved site, and RNA demethylase ALKBH9B/ALKBH10B-like
R0GE59_9BRAS, R0GVE0_9BRAS, R0GXC8_9BRAS, R0H1K5_9BRAS, R0ICR2_9BRAS -> Mixed, incl. Xenobiotic catabolic process, and RNA demethylase ALKBH9B/ALKBH10B-like
R0F210_9BRAS, R0FA37_9BRAS, R0FDJ6_9BRAS, R0G1Q2_9BRAS, R0G3N4_9BRAS, R0G938_9BRAS, R0GNL9_9BRAS, R0GVS1_9BRAS, R0HI76_9BRAS, R0HK96_9BRAS, R0HLJ3_9BRAS, R0HXZ0_9BRAS, R0I9U6_9BRAS -> Mixed, incl. Glycosyltransferase family 28 N-terminal domain, and Cis-zeatin O-beta-D-glucosyltransferase activity
R0FA37_9BRAS, R0FDJ6_9BRAS, R0HI76_9BRAS, R0HK96_9BRAS, R0HXZ0_9BRAS -> Mixed, incl. Glycosyltransferase family 28 N-terminal domain, and Myb family transcription factor MPH1/MOF1
R0F210_9BRAS, R0G1Q2_9BRAS, R0G3N4_9BRAS, R0G938_9BRAS, R0HLJ3_9BRAS -> Soladodine glucosyltransferase activity, and UDP-glycosyltransferase family, conserved site
R0GH79_9BRAS, R0H6I2_9BRAS, R0HCC0_9BRAS, R0ICN6_9BRAS, R0IFW0_9BRAS -> Mixed, incl. (1->3)-beta-D-glucan binding, and Myricetin 3-O-glucosyltransferase activity
R0FAM9_9BRAS, R0FB02_9BRAS, R0FW06_9BRAS, R0FWU4_9BRAS, R0FZV9_9BRAS, R0GIA8_9BRAS, R0GX85_9BRAS, R0H7M5_9BRAS -> Serine carboxypeptidase, and Anthocyanin-containing compound metabolic process
R0F6L9_9BRAS, R0FAA9_9BRAS, R0GB89_9BRAS, R0GBX8_9BRAS, R0GMV3_9BRAS, R0GNB7_9BRAS, R0GNW0_9BRAS, R0GR78_9BRAS, R0GU40_9BRAS, R0GUD6_9BRAS, R0H096_9BRAS, R0HQU0_9BRAS, R0HW23_9BRAS, R0I657_9BRAS, R0IGF3_9BRAS -> Mixed, incl. Mannan endo-1,4-beta-mannosidase-like, and Domain of unknown function DUF668
R0FAA9_9BRAS, R0GB89_9BRAS, R0GNB7_9BRAS, R0HW23_9BRAS, R0IGF3_9BRAS -> Mannan endo-1,4-beta-mannosidase-like, and Pectinesterase, Tyr active site
R0F6L9_9BRAS, R0GMV3_9BRAS, R0GNW0_9BRAS, R0GU40_9BRAS, R0GUD6_9BRAS, R0H096_9BRAS, R0I657_9BRAS -> Mixed, incl. P-type ATPase, C-terminal, and Anthocyanin-containing compound biosynthetic process
R0F0Q2_9BRAS, R0FM78_9BRAS, R0FS64_9BRAS, R0FS67_9BRAS, R0FTF2_9BRAS, R0FWH9_9BRAS, R0GD52_9BRAS, R0GMK3_9BRAS, R0GR94_9BRAS, R0GT72_9BRAS, R0HP15_9BRAS, R0HP59_9BRAS -> Mixed, incl. O-malonyltransferase activity, and Glycosyltransferase family 28 C-terminal domain
R0FM78_9BRAS, R0FS67_9BRAS, R0FWH9_9BRAS, R0GT72_9BRAS, R0HP15_9BRAS -> O-malonyltransferase activity, and Zeatin biosynthesis
R0GA62_9BRAS, R0H4M1_9BRAS, R0H841_9BRAS, R0HFF1_9BRAS, R0HIS1_9BRAS, R0HVJ8_9BRAS, R0I4F1_9BRAS, R0IFN1_9BRAS -> 4Fe-4S single cluster domain of Ferredoxin I, and DnaJ domain, conserved site
R0F0Q2_9BRAS, R0FS64_9BRAS, R0FTF2_9BRAS, R0GD52_9BRAS, R0GMK3_9BRAS, R0HP59_9BRAS -> Glycosyltransferase family 28 C-terminal domain, and Wax synthase domain
R0FT18_9BRAS, R0FU53_9BRAS, R0G6H9_9BRAS, R0G882_9BRAS, R0GYP8_9BRAS, R0HI01_9BRAS, R0I044_9BRAS -> Mixed, incl. Domain in TBC and LysM domain containing proteins, and SCAMP family
Cr_7590, R0ETY9_9BRAS, R0EWG2_9BRAS, R0F065_9BRAS, R0F6U2_9BRAS, R0F739_9BRAS, R0FBD4_9BRAS, R0FDP2_9BRAS, R0FHN4_9BRAS, R0FJR6_9BRAS, R0FPN7_9BRAS, R0FR18_9BRAS, R0G393_9BRAS, R0G3P9_9BRAS, R0G528_9BRAS, R0G5H0_9BRAS, R0G6P0_9BRAS, R0G703_9BRAS, R0GB20_9BRAS, R0GBF1_9BRAS, R0GBP9_9BRAS, R0GBT0_9BRAS, R0GIG6_9BRAS, R0GJJ8_9BRAS, R0GLR8_9BRAS, R0GNG2_9BRAS, R0GS52_9BRAS, R0GVP5_9BRAS, R0GWF9_9BRAS, R0H1H5_9BRAS, R0H7R9_9BRAS, R0H8I3_9BRAS, R0H993_9BRAS, R0HEK6_9BRAS, R0HFF2_9BRAS, R0HGP5_9BRAS, R0HMM6_9BRAS, R0HNM1_9BRAS, R0HRH6_9BRAS, R0HX47_9BRAS, R0I0A5_9BRAS, R0I379_9BRAS, R0I676_9BRAS, R0IE78_9BRAS, R0IFN7_9BRAS, R0IRH1_9BRAS, R0IRV8_9BRAS -> Mixed, incl. YTH domain, and mRNA methylation
R0ETY9_9BRAS, R0EWG2_9BRAS, R0F6U2_9BRAS, R0F739_9BRAS, R0FBD4_9BRAS, R0FDP2_9BRAS, R0FJR6_9BRAS, R0FPN7_9BRAS, R0FR18_9BRAS, R0G393_9BRAS, R0G3P9_9BRAS, R0G528_9BRAS, R0GBP9_9BRAS, R0GBT0_9BRAS, R0GLR8_9BRAS, R0GNG2_9BRAS, R0GS52_9BRAS, R0GVP5_9BRAS, R0H1H5_9BRAS, R0H7R9_9BRAS, R0H8I3_9BRAS, R0HEK6_9BRAS, R0HFF2_9BRAS, R0HGP5_9BRAS, R0HMM6_9BRAS, R0HNM1_9BRAS, R0HX47_9BRAS, R0I379_9BRAS, R0I676_9BRAS, R0IE78_9BRAS, R0IRH1_9BRAS, R0IRV8_9BRAS -> Mixed, incl. YTH domain, and mRNA methylation
R0EWG2_9BRAS, R0FBD4_9BRAS, R0FDP2_9BRAS, R0FPN7_9BRAS, R0G3P9_9BRAS, R0G528_9BRAS, R0GBP9_9BRAS, R0GBT0_9BRAS, R0GNG2_9BRAS, R0GVP5_9BRAS, R0H1H5_9BRAS, R0H7R9_9BRAS, R0H8I3_9BRAS, R0HEK6_9BRAS, R0HGP5_9BRAS, R0HMM6_9BRAS, R0HX47_9BRAS, R0I379_9BRAS, R0I676_9BRAS, R0IE78_9BRAS, R0IRH1_9BRAS, R0IRV8_9BRAS -> Mixed, incl. YTH domain, and mRNA methylation
R0EWG2_9BRAS, R0FBD4_9BRAS, R0FDP2_9BRAS, R0FPN7_9BRAS, R0G3P9_9BRAS, R0GBP9_9BRAS, R0GVP5_9BRAS, R0H1H5_9BRAS, R0H7R9_9BRAS, R0H8I3_9BRAS, R0HGP5_9BRAS, R0HX47_9BRAS, R0I379_9BRAS, R0I676_9BRAS, R0IRV8_9BRAS -> Mixed, incl. mRNA methylation, and RNA demethylase ALKBH9B/ALKBH10B-like
R0FBD4_9BRAS, R0FDP2_9BRAS, R0GBP9_9BRAS, R0GVP5_9BRAS, R0H7R9_9BRAS, R0H8I3_9BRAS, R0HGP5_9BRAS, R0HX47_9BRAS, R0I676_9BRAS, R0IRV8_9BRAS -> mRNA methylation, and RNA demethylase ALKBH9B/ALKBH10B-like
R0FBD4_9BRAS, R0H7R9_9BRAS, R0H8I3_9BRAS, R0HGP5_9BRAS, R0I676_9BRAS -> mRNA methylation
R0GBT0_9BRAS, R0HEK6_9BRAS, R0HMM6_9BRAS, R0IE78_9BRAS, R0IRH1_9BRAS -> Mixed, incl. YTH domain, and Exosome (RNase complex)
R0ETY9_9BRAS, R0F6U2_9BRAS, R0F739_9BRAS, R0FR18_9BRAS, R0GS52_9BRAS, R0HFF2_9BRAS, R0HNM1_9BRAS -> Mixed, incl. Lipid phosphatase activity, and ubiE/COQ5 methyltransferase family
Cr_7590, R0F065_9BRAS, R0FHN4_9BRAS, R0G5H0_9BRAS, R0G6P0_9BRAS, R0G703_9BRAS, R0GIG6_9BRAS, R0GJJ8_9BRAS, R0GWF9_9BRAS, R0H993_9BRAS, R0HRH6_9BRAS, R0I0A5_9BRAS -> Mixed, incl. Afadin/alpha-actinin-binding, and Nit1/2, carbon-nitrogen hydrolase domain
R0F065_9BRAS, R0FHN4_9BRAS, R0G6P0_9BRAS, R0GIG6_9BRAS, R0GJJ8_9BRAS, R0GWF9_9BRAS, R0H993_9BRAS -> Mixed, incl. Afadin/alpha-actinin-binding, and Nit1/2, carbon-nitrogen hydrolase domain
Cr_7590, R0G5H0_9BRAS, R0G703_9BRAS, R0HRH6_9BRAS, R0I0A5_9BRAS -> Mixed, incl. Afadin/alpha-actinin-binding, and Protein localization to cytoskeleton
R0EUT1_9BRAS, R0EW68_9BRAS, R0F0C5_9BRAS, R0F0U2_9BRAS, R0F7K7_9BRAS, R0F836_9BRAS, R0F8E4_9BRAS, R0FA44_9BRAS, R0FFB4_9BRAS, R0FFK2_9BRAS, R0FJA5_9BRAS, R0FJU7_9BRAS, R0FN59_9BRAS, R0FSM8_9BRAS, R0FYH9_9BRAS, R0G0F9_9BRAS, R0G4J0_9BRAS, R0G631_9BRAS, R0G7Y4_9BRAS, R0GBY3_9BRAS, R0GCX8_9BRAS, R0GG18_9BRAS, R0GIC0_9BRAS, R0GJI7_9BRAS, R0GK44_9BRAS, R0GM05_9BRAS, R0GMW7_9BRAS, R0GPB5_9BRAS, R0GPC5_9BRAS, R0GPJ4_9BRAS, R0GPQ9_9BRAS, R0GQT8_9BRAS, R0GSF8_9BRAS, R0GVX9_9BRAS, R0H090_9BRAS, R0H0X4_9BRAS, R0H0Y3_9BRAS, R0H933_9BRAS, R0HE14_9BRAS, R0HG41_9BRAS, R0HH23_9BRAS, R0HHQ4_9BRAS, R0HHR9_9BRAS, R0HNP9_9BRAS, R0HNZ0_9BRAS, R0HP55_9BRAS, R0HYT3_9BRAS, R0HZS2_9BRAS, R0I0F5_9BRAS, R0I3M4_9BRAS, R0I5W2_9BRAS, R0I616_9BRAS, R0I8F4_9BRAS, R0IKX9_9BRAS, R0IPW2_9BRAS -> Zinc finger, RING-type
R0EUT1_9BRAS, R0EW68_9BRAS, R0F0C5_9BRAS, R0FA44_9BRAS, R0FFB4_9BRAS, R0FFK2_9BRAS, R0FJA5_9BRAS, R0FN59_9BRAS, R0FSM8_9BRAS, R0FYH9_9BRAS, R0G4J0_9BRAS, R0G631_9BRAS, R0G7Y4_9BRAS, R0GBY3_9BRAS, R0GCX8_9BRAS, R0GIC0_9BRAS, R0GJI7_9BRAS, R0GM05_9BRAS, R0GMW7_9BRAS, R0GPB5_9BRAS, R0GPC5_9BRAS, R0GPJ4_9BRAS, R0GPQ9_9BRAS, R0GQT8_9BRAS, R0H090_9BRAS, R0H0X4_9BRAS, R0H0Y3_9BRAS, R0H933_9BRAS, R0HE14_9BRAS, R0HG41_9BRAS, R0HHR9_9BRAS, R0HNP9_9BRAS, R0HNZ0_9BRAS, R0HP55_9BRAS, R0HYT3_9BRAS, R0HZS2_9BRAS, R0I3M4_9BRAS, R0I5W2_9BRAS, R0I616_9BRAS, R0I8F4_9BRAS, R0IKX9_9BRAS -> Mostly uncharacterized, incl. E3 ubiquitin-protein ligase MBR1/2-like, and RING-H2 finger protein ATL67-70
